L-leucine degradation in Homarus americanus

Class: Amino-acid degradation. Proteins placed by automatic annotation (unreviewed entries).

Sub-pathway: (S)-3-hydroxy-3-methylglutaryl-CoA from 3-isovaleryl-CoA
Step 2 of 3: methylcrotonoyl-CoA carboxylase (EC 6.4.1.4). Genes: Mccc2-L1 (Hamer_G002894, A0A8J5MTF9), Mccc2-L2 (Hamer_G005165, A0A8J5MVD2)
  3-methylbut-2-enoyl-CoA + hydrogencarbonate + ATP = 3-methyl-(2E)-glutaconyl-CoA + ADP + phosphate + H(+) [RHEA:13589]
